L-threonine biosynthesis in Flavobacterium araucananum

Class: Amino-acid biosynthesis. Proteins placed by automatic annotation (unreviewed entries).

Sub-pathway: L-threonine from L-aspartate
Step 1 of 5: aspartate kinase (EC 2.7.2.4). Genes: B0A64_13975 (A0A227P6A6)
  L-aspartate + ATP = 4-phospho-L-aspartate + ADP [RHEA:23776]
Step 1 of 5: aspartate kinase (EC 2.7.2.4); homoserine dehydrogenase (EC 1.1.1.3). Genes: B0A64_10705 (A0A227P9G7), B0A64_02020 (A0A227PJI0)
  L-aspartate + ATP = 4-phospho-L-aspartate + ADP [RHEA:23776]
  L-homoserine + NAD(+) = L-aspartate 4-semialdehyde + NADH + H(+) [RHEA:15757]
  L-homoserine + NADP(+) = L-aspartate 4-semialdehyde + NADPH + H(+) [RHEA:15761]
Step 2 of 5: aspartate-semialdehyde dehydrogenase (EC 1.2.1.11). Genes: asd (B0A64_01145, A0A227PJE0)
  L-aspartate 4-semialdehyde + phosphate + NADP(+) = 4-phospho-L-aspartate + NADPH + H(+) [RHEA:24284]
Step 3 of 5: homoserine dehydrogenase (EC 1.1.1.3). Genes: B0A64_02005 (A0A227PI05)
  L-homoserine + NADP(+) = L-aspartate 4-semialdehyde + NADPH + H(+) [RHEA:15761]
Step 4 of 5: homoserine kinase (EC 2.7.1.39). Genes: thrB (B0A64_10700, A0A227P9G1)
  L-homoserine + ATP = O-phospho-L-homoserine + ADP + H(+) [RHEA:13985]
Step 5 of 5: threonine synthase (EC 4.2.3.1). Genes: B0A64_10695 (A0A227P9I5)
  O-phospho-L-homoserine + H2O = L-threonine + phosphate [RHEA:10840]
